Glycolysis in Streptomyces buecherae

Class: Carbohydrate degradation. Proteins placed by automatic annotation (unreviewed entries).

Sub-pathway: D-glyceraldehyde 3-phosphate and glycerone phosphate from D-glucose
Step 2 of 4: glucose-6-phosphate isomerase (EC 5.3.1.9). Genes: pgi (HUT08_06795, A0A7H8NIQ5)
  alpha-D-glucose 6-phosphate = beta-D-fructose 6-phosphate [RHEA:11816]
Step 3 of 4: diphosphate--fructose-6-phosphate 1-phosphotransferase (EC 2.7.1.90). Genes: pfp (HUT08_07645, A0A7H8N508)
  beta-D-fructose 6-phosphate + diphosphate = beta-D-fructose 1,6-bisphosphate + phosphate + H(+) [RHEA:13613]
Step 3 of 4: 6-phosphofructokinase (EC 2.7.1.11). Genes: pfkA (HUT08_26465, A0A7G8KA93), pfkA (HUT08_34760, A0A7H8NH85)
  beta-D-fructose 6-phosphate + ATP = beta-D-fructose 1,6-bisphosphate + ADP + H(+) [RHEA:16109]
Step 4 of 4: fructose-bisphosphate aldolase (EC 4.1.2.13). Genes: fbaA (HUT08_19910, A0A7H8NAB4)
  beta-D-fructose 1,6-bisphosphate = D-glyceraldehyde 3-phosphate + dihydroxyacetone phosphate [RHEA:14729]

Sub-pathway: D-glyceraldehyde 3-phosphate from glycerone phosphate
Step 1 of 1: triose-phosphate isomerase (EC 5.3.1.1). Genes: tpiA (HUT08_06810, A0A7H8N474)
  D-glyceraldehyde 3-phosphate = dihydroxyacetone phosphate [RHEA:18585]

Sub-pathway: pyruvate from D-glyceraldehyde 3-phosphate
Step 2 of 5: phosphoglycerate kinase (EC 2.7.2.3). Genes: pgk (HUT08_06815, A0A7H8N4C0)
  (2R)-3-phosphoglycerate + ATP = (2R)-3-phospho-glyceroyl phosphate + ADP [RHEA:14801]
Step 3 of 5: phosphoglycerate mutase (2,3-diphosphoglycerate-dependent) (EC 5.4.2.11); phosphoglycerate mutase (2,3-diphosphoglycerate-independent) (EC 5.4.2.12). Genes: gpmA (HUT08_14870, A0A7G8KFA9)
  (2R)-2-phosphoglycerate = (2R)-3-phosphoglycerate [RHEA:15901]
Step 4 of 5: phosphopyruvate hydratase (EC 4.2.1.11). Genes: eno (HUT08_12775, A0A7H8N6W4), eno (HUT08_12925, A0A7H8N733)
  (2R)-2-phosphoglycerate = phosphoenolpyruvate + H2O [RHEA:10164]
Step 5 of 5: pyruvate kinase (EC 2.7.1.40). Genes: pyk (HUT08_07025, A0A7H8N4I5), pyk (HUT08_26450, A0A7H8NDG0)
  pyruvate + ATP = phosphoenolpyruvate + ADP + H(+) [RHEA:18157]
